Inositol phosphate metabolism - Streptomyces liangshanensis
KEGG pathway slia00562
Organism: Streptomyces liangshanensis (Prokaryotes > Bacteria > Actinomycetota > Streptomyces)
Derived from the reference map by orthology, which does not show that the pathway is active here.
Class: Metabolism > Carbohydrate metabolism

## Reactions
* 1D-myo-Inositol 3-phosphate => myo-Inositol. 1D-myo-Inositol 3-phosphate + H2O <=> myo-Inositol + Orthophosphate (R01187, EC 3.1.3.25). Catalysed by myo-inositol-1(or 4)-monophosphatase: HA039_07670, HA039_07920, HA039_01735.
* 1-Phosphatidyl-D-myo-inositol => Inositol 1-phosphate. 1-Phosphatidyl-D-myo-inositol + H2O <=> Inositol 1-phosphate + 1,2-Diacyl-sn-glycerol (R03332, EC 3.1.4.3, 4.6.1.13). Catalysed by phospholipase C: HA039_06535, HA039_03090; 1-phosphatidylinositol phosphodiesterase: HA039_18615.
* Inositol 1-phosphate => myo-Inositol. Inositol 1-phosphate + H2O <=> myo-Inositol + Orthophosphate (R01185, EC 3.1.3.25). Catalysed by myo-inositol-1(or 4)-monophosphatase: HA039_07670, HA039_07920, HA039_01735.
* myo-Inositol <=> 2,4,6/3,5-Pentahydroxycyclohexanone. myo-Inositol + NAD+ <=> 2,4,6/3,5-Pentahydroxycyclohexanone + NADH + H+ (R01183, EC 1.1.1.18). Catalysed by myo-inositol 2-dehydrogenase / D-chiro-inositol 1-dehydrogenase: HA039_06200.
* 2,4,6/3,5-Pentahydroxycyclohexanone <=> 3D-3,5/4-Trihydroxycyclohexane-1,2-dione. 2,4,6/3,5-Pentahydroxycyclohexanone <=> 3D-3,5/4-Trihydroxycyclohexane-1,2-dione + H2O (R02782, EC 4.2.1.44). Catalysed by inosose dehydratase: HA039_22900.
* 3D-3,5/4-Trihydroxycyclohexane-1,2-dione => 5-Deoxy-D-glucuronate. 3D-3,5/4-Trihydroxycyclohexane-1,2-dione + H2O <=> 5-Deoxy-D-glucuronate (R08603, EC 3.7.1.22). Catalysed by 3D-(3,5/4)-trihydroxycyclohexane-1,2-dione acylhydrolase (decyclizing): iolD (HA039_22920).
* 5-Deoxy-D-glucuronate <=> 2-Deoxy-5-keto-D-gluconic acid (R08503, EC 5.3.1.30). Catalysed by 5-deoxy-glucuronate isomerase: iolB (HA039_22915).
* 2-Deoxy-5-keto-D-gluconic acid => 2-Deoxy-5-keto-D-gluconic acid 6-phosphate. 2-Deoxy-5-keto-D-gluconic acid + ATP <=> 2-Deoxy-5-keto-D-gluconic acid 6-phosphate + ADP (R05661, EC 2.7.1.92). Catalysed by 5-dehydro-2-deoxygluconokinase: iolC (HA039_22905).
* 3-Oxopropanoate => Acetyl-CoA. 3-Oxopropanoate + CoA + NAD+ <=> Acetyl-CoA + CO2 + NADH + H+ (R00705, EC 1.2.1.18, 1.2.1.27). Catalysed by malonate-semialdehyde dehydrogenase (acetylating) / methylmalonate-semialdehyde dehydrogenase: HA039_22925.
* 3-Oxopropanoate => Acetyl-CoA. 3-Oxopropanoate + CoA + NADP+ <=> Acetyl-CoA + CO2 + NADPH + H+ (R00706, EC 1.2.1.18). Catalysed by malonate-semialdehyde dehydrogenase (acetylating) / methylmalonate-semialdehyde dehydrogenase: HA039_22925.
* Glycerone phosphate => D-Glyceraldehyde 3-phosphate. D-Glyceraldehyde 3-phosphate <=> Glycerone phosphate (R01015, EC 5.3.1.1). Catalysed by triosephosphate isomerase (TIM): HA039_26345.
* myo-Inositol 4-phosphate => myo-Inositol. myo-Inositol 4-phosphate + H2O <=> myo-Inositol + Orthophosphate (R01186, EC 3.1.3.25). Catalysed by myo-inositol-1(or 4)-monophosphatase: HA039_07670, HA039_07920, HA039_01735.
* D-Glucose 6-phosphate <=> 1D-myo-Inositol 3-phosphate (R07324, EC 5.5.1.4). Catalysed by myo-inositol-1-phosphate synthase: HA039_17160, HA039_20640, HA039_04970.
* 1D-chiro-Inositol <=> 1-Keto-D-chiro-inositol. 1D-chiro-Inositol + NAD+ <=> 1-Keto-D-chiro-inositol + NADH + H+ (R09951, EC 1.1.1.369). Catalysed by myo-inositol 2-dehydrogenase / D-chiro-inositol 1-dehydrogenase: HA039_06200.

## Other genes on the map
* HA039_30960: acid phosphatase [K21302; EC 3.1.3.64]
